A KEGG organism pathway
Organism: Ralstonia syzygii subsp. celebesensis (Prokaryotes > Bacteria > Betaproteobacteria > Ralstonia)
Genes are placed on KEGG's reference pathway by orthology. The organism may not use every step.
Only part of this genome's gene assignments is listed here.

[Genes]
  pnp (JK151_12805): polyribonucleotide nucleotidyltransferase [K00962; EC 2.7.7.8]
  ruvC (JK151_00330): crossover junction endodeoxyribonuclease RuvC [K01159; EC 3.1.21.10]
  JK151_08475: DNA primase [K02316; EC 2.7.7.101]
  polA (JK151_08400): DNA polymerase I [K02335; EC 2.7.7.7]
  dnaE (JK151_08535): DNA polymerase III subunit alpha [K02337; EC 2.7.7.7]
  JK151_01845: DNA polymerase III subunit beta [K02338; EC 2.7.7.7]
  JK151_17440: DNA polymerase III subunit chi [K02339; EC 2.7.7.7]
  JK151_14685: DNA polymerase III subunit delta [K02340; EC 2.7.7.7]
  JK151_18960: DNA polymerase III subunit delta' [K02341; EC 2.7.7.7]
  JK151_20715: ribonuclease H-like domain-containing protein [K02342; EC 2.7.7.7]
  JK151_09925: DNA polymerase III subunit gamma/tau [K02343; EC 2.7.7.7]
  priB (JK151_10855): primosomal replication protein N [K02686]
  ssb (JK151_03255): single-strand DNA-binding protein [K03111]
  JK151_02195: DNA topoisomerase III [K03169; EC 5.6.2.1]
  ruvB (JK151_00350): Holliday junction branch migration DNA helicase RuvB [K03551; EC 5.6.2.4]
  recA (JK151_05660): recombination protein RecA [K03553]
  recX (JK151_05655): regulatory protein [K03565]
  recO (JK151_19275): DNA repair protein RecO (recombination protein O) [K03584]
  recN (JK151_07365): DNA repair protein RecN (Recombination protein N) [K03631]
  recQ (JK151_16175): DNA helicase RecQ [K03654; EC 5.6.2.4]
  JK151_08375: UvrD-helicase domain-containing protein [K03657; EC 5.6.2.4]
  JK151_13805: ATP-dependent helicase [K03657; EC 5.6.2.4]
  JK151_01805: primosomal protein N' [K04066; EC 5.6.2.4]
  recR (JK151_09940): recombination protein RecR [K06187]
  recJ (JK151_09515): single-stranded-DNA-specific exonuclease [K07462; EC 3.1.-.-]
  JK151_09915: UvrD-helicase domain-containing protein [K16898; EC 5.6.2.4, 3.1.-.-]

This pathway is Homologous recombination - Ralstonia syzygii subsp. celebesensis.
KEGG pathway rsg03440
Class: Genetic Information Processing > Replication and repair
